Organism: Roseibium suaedae. Proteins placed by automatic annotation (unreviewed entries).

Sub-pathway: (S)-allantoin from urate
Step 3 of 3: 2-oxo-4-hydroxy-4-carboxy-5-ureidoimidazoline decarboxylase (EC 4.1.1.97). Genes: SAMN05444272_4532 (A0A1M7PMZ3)
  5-hydroxy-2-oxo-4-ureido-2,5-dihydro-1H-imidazole-5-carboxylate + H(+) = (S)-allantoin + CO2 [RHEA:26301]

Pathway: urate degradation (purine metabolism) in Roseibium suaedae.
